Organism: Trichinella spiralis. Proteins placed by automatic annotation (unreviewed entries).

Other members. Genes: pts (T01_5866, A0A0V1C2R6)

Pathway: tetrahydrobiopterin biosynthesis (cofactor biosynthesis) in Trichinella spiralis.
